# Quorum sensing - Pseudomyxococcus flavus
KEGG pathway pfly02024
Organism: Pseudomyxococcus flavus (Prokaryotes > Bacteria > Myxococcota > Pseudomyxococcus)
The steps and any description are KEGG's general ones. This genome's genes are matched to them by orthology.
Only part of this genome's gene assignments is listed here.
Class: Cellular Processes > Cellular community - prokaryotes

[Genes]
* ribA (VZL07_36520): GTP cyclohydrolase II [K01497; EC 3.5.4.25]
* VZL07_06810: aminodeoxychorismate/anthranilate synthase component II [K01658; EC 4.1.3.27]
* VZL07_09955: branched-chain amino acid ABC transporter permease [K01998]
* VZL07_20440: ABC transporter substrate-binding protein [K01999]
* secA (VZL07_03265): preprotein translocase subunit SecA [K03070; EC 7.4.2.8]
* secE (VZL07_30360): preprotein translocase subunit SecE [K03073]
* secG (VZL07_28950): preprotein translocase subunit SecG [K03075]
* secY (VZL07_32255): preprotein translocase subunit SecY [K03076]
* ffh (VZL07_00805): signal recognition particle subunit SRP54 [K03106; EC 3.6.5.4]
* ftsY (VZL07_05065): fused signal recognition particle receptor [K03110]
* yajC (VZL07_39000): preprotein translocase subunit YajC [K03210]
* yidC (VZL07_14335): YidC/Oxa1 family membrane protein insertase [K03217]
* ribD (VZL07_00330): diaminohydroxyphosphoribosylaminopyrimidine deaminase / 5-amino-6-(5-phosphoribosylamino)uracil reductase [K11752; EC 3.5.4.26, 1.1.1.193]
* VZL07_24560: peptide ABC transporter substrate-binding protein [K15580]
